S-Adenosyl-L-Methionine Biosynthesis (SMP0438389)

Organism: Neisseria macacae ATCC 33926
Category: Metabolite Pathway / Metabolic
Propagated by homology from SMP0000857

Summary
S-adenosyl-L-methionine biosynthesis(SAM) is synthesized in the cytosol of the cell from L-methionine and ATP. This reaction is catalyzed by methionine adenosyltransferase. L methione is taken up from the environment through a complex reaction coupled transport and then proceeds too synthesize the s adenosylmethionine through a adenosylmethionine synthase. S-adenosylmethionine then interacts with a hydrogen ion through an adenosylmethionine decarboxylase resulting in a carbon dioxide and a S-adenosyl 3-methioninamine. This compound interacts with a putrescine through a spermidine synthase resulting in a spermidine, a hydrogen ion and a S-methyl-5'-thioadenosine. The latter compound is degraded by interacting with a water molecule through a 5' methylthioadenosine nucleosidase resulting in an adenine and a S-methylthioribose which is then release into the environment

Reactions among these elements
1. 5'-S-methyl-5'-thioadenosine + Water => 5-Methylthioribose + Adenine; catalysed by 5'-methylthioadenosine/S-adenosylhomocysteine nucleosidase
2. S-Adenosylmethionine + Hydrogen Ion => S-Adenosylmethioninamine + Carbon dioxide; catalysed by S-adenosylmethionine decarboxylase proenzyme

Proteins
S-adenosylmethionine decarboxylase proenzyme;  5'-methylthioadenosine/S-adenosylhomocysteine nucleosidase; Multifunctional CCA protein; Membrane protein

Genes in the diagram
speD, speE2, mtnN, HMPREF9418_0846, cca, metI, metQ, metN

Compounds and other labels in the diagram
5'-S-methyl-5'-thioadenosine; 5-Methylthioribose; Acetyl-CoA; Adenine; Adenosine diphosphate; Adenosine triphosphate; Carbon dioxide; Coenzyme A; Hydrogen Ion; L-Methionine; Magnesium; N8-Acetylspermidine; Phosphate; Protein; Putrescine; Pyrophosphate; Pyruvic acid; S-Adenosylmethioninamine; S-Adenosylmethionine; Spermidine; Water